MapMan bin: Nutrient uptake > metal homeostasis > iron > iron storage > non-haem ferritin
Species: Magnolia biondii
Database: MapMan bin assignment (PLAZA 5.0)
Identifier: 25.4.2.4.1
Parent bin: Nutrient uptake > metal homeostasis > iron > iron storage

Genes assigned to this bin (1):
- MBI03_g30479_MAGBIO
